A KEGG organism pathway
Organism: Rhodococcus pseudokoreensis (Prokaryotes > Bacteria > Actinomycetota > Rhodococcus)
The steps and any description are KEGG's general ones. This genome's genes are matched to them by orthology.

## Reactions
Phthalate => cis-4,5-Dihydroxycyclohexa-1(6),2-diene-1,2-dicarboxylate. Phthalate + Oxygen + NADH + H+ <=> cis-4,5-Dihydroxycyclohexa-1(6),2-diene-1,2-dicarboxylate + NAD+ (R03630, EC 1.14.12.7). Catalysed by phthalate 4,5-dioxygenase: JWS13_36735.
3,4-Dihydroxybenzoate => 3-Carboxy-cis,cis-muconate. 3,4-Dihydroxybenzoate + Oxygen <=> 3-Carboxy-cis,cis-muconate (R01631, EC 1.13.11.3). Catalysed by protocatechuate 3,4-dioxygenase, alpha subunit: pcaG (JWS13_39575); protocatechuate 3,4-dioxygenase, beta subunit: pcaH (JWS13_39580).

This pathway is Polycyclic aromatic hydrocarbon degradation - Rhodococcus pseudokoreensis.
KEGG pathway rpsk00624
Class: Metabolism > Xenobiotics biodegradation and metabolism
